A KEGG organism pathway
Organism: Artibeus jamaicensis (Jamaican fruit-eating bat) (Eukaryotes > Animals > Mammals > Chiroptera)
Genes are placed on KEGG's reference pathway by orthology. The organism may not use every step.

## Interactions and regulation (reference wiring, genes placed by orthology)
- Key: -> activation, -| inhibition, => induced expression, =| repressed expression, --- binding, -+- dissociation, ..> indirect effect, -/- lost interaction, ... state change.
- the complex of C1S + C1QA/C1QB/C1QC + C1R -> the complex of C4A + C2
- the complex of C4A + C2 -> C3
- CD80/CD86 -> CD28
- 119035699 [MHC2] group (119035699 [MHC2], 119038537 [MHC2], 119040562 [MHC2], 119040793 [MHC2], 119040794 [MHC2], 119048626 [MHC2], 119049925 [MHC2], 119052984 [MHC2], 119052987 [MHC2], 119055692 [MHC2], 119055693 [MHC2], 119055694 [MHC2], 119056744 [MHC2], 119056745 [MHC2], 119057940 [MHC2], 119060698 [MHC2], 119061214 [MHC2], 119062087 [MHC2]) -> 119048495 [TRBV]/119048496 [TRBV]
- CD40LG -> CD40

## Genes
- 128625794: cathepsin G-like [K01319; EC 3.4.21.20]
- ELANE (119044598): leukocyte elastase [K01327; EC 3.4.21.37]
- C1R (119065713): complement C1r subcomponent [K01330; EC 3.4.21.41]
- C1S (119065711): complement C1s subcomponent [K01331; EC 3.4.21.42]
- C2 (119053694): complement C2 [K01332; EC 3.4.21.43]
- TNF (119053704): tumor necrosis factor isoform X1 [K03156]
- CD40 (119063314): tumor necrosis factor receptor superfamily member 5 isoform X1 [K03160]
- CD40LG (119058100): CD40 ligand [K03161]
- C1QA (119042177): complement C1q subcomponent subunit A [K03986]
- C1QB (119042178): complement C1q subcomponent subunit B [K03987]
- C1QC (128626680): complement C1q subcomponent subunit C [K03988]
- C4A (119053698): complement C4-A [K03989]
- C3 (119063704): complement C3 [K03990]
- C5 (119035937): complement C5 isoform X1 [K03994]
- C6 (119044248): complement component C6 [K03995]
- C7 (119044236): complement component C7 [K03996]
- C8A (119051656): complement component C8 alpha chain isoform X1 [K03997]
- C8B (119051649): complement component C8 beta chain [K03998]
- C8G (119036066): complement component C8 gamma chain [K03999]
- C9 (119044257): complement component C9 isoform X1 [K04000]
- IFNG (119042309): interferon gamma [K04687]
- GRIN2A (119041361): glutamate receptor ionotropic, NMDA 2A isoform X1 [K05209]
- GRIN2B (119042816): glutamate receptor ionotropic, NMDA 2B [K05210]
- CD80 (119059148): T-lymphocyte activation antigen CD80 [K05412]
- CD86 (119046982): T-lymphocyte activation antigen CD86 isoform X1 [K05413]
- IL10 (119056783): interleukin-10 [K05443]
- ACTN4 (119046722): alpha-actinin-4 isoform X1 [K05699]
- ACTN1 (119059083): alpha-actinin-1 isoform X1 [K05699]
- 119052423: low affinity immunoglobulin gamma Fc region receptor III-B-like isoform X1 [K06463]
- CD28 (119064348): T-cell-specific surface glycoprotein CD28 isoform X1 [K06470]
- 119052436: low affinity immunoglobulin gamma Fc region receptor III-like isoform X1 [K06472]
- FCGR1A (119064971): high affinity immunoglobulin gamma Fc receptor I [K06498]
- 119035699: MHC class II antigen [K06752]
- 119038537: MHC class II antigen [K06752]
- 119040562: SLA class II histocompatibility antigen, DQ haplotype D alpha chain-like [K06752]
- 119040793: SLA class II histocompatibility antigen, DQ haplotype D alpha chain-like [K06752]
- 119040794: MHC class II antigen [K06752]
- 119048626: MHC class II antigen [K06752]
- 119049925: HLA class II histocompatibility antigen, DR alpha chain-like [K06752]
- 119052984: MHC class II antigen [K06752]
- 119052987: MHC class II antigen [K06752]
- 119055692: DLA class II histocompatibility antigen, DR-1 beta chain-like [K06752]
- 119055693: MHC class II antigen [K06752]
- 119055694: HLA class II histocompatibility antigen, DR alpha chain-like [K06752]
- 119056744: MHC class II antigen [K06752]
- 119056745: MHC class II antigen [K06752]
- 119057940: SLA class II histocompatibility antigen, DQ haplotype D alpha chain-like [K06752]
- 119060698: LOW QUALITY PROTEIN: HLA class II histocompatibility antigen, DP alpha 1 chain-like [K06752]
- 119061214: H-2 class II histocompatibility antigen, A-D beta chain-like [K06752]
- 119062087: MHC class II antigen [K06752]
- TRIM21 (119042132): tripartite motif-containing protein 21 [K10651; EC 2.3.2.27]
- 119048495: T-cell receptor beta chain V region [K10785]
- 119048496: T-cell receptor beta chain V region [K10785]
- SNRPB (119046235): small nuclear ribonucleoprotein B and B' [K11086]
- SNRPD1 (119061116): small nuclear ribonucleoprotein D1 [K11087]
- SNRPD3 (119059162): small nuclear ribonucleoprotein D3 [K11088]
- RO60 (119047458): 60 kDa SS-A/Ro ribonucleoprotein [K11089]
- SSB (119045834): lupus La protein [K11090]
- 119038057: histone H2A.V-like [K11251]
- 119038200: core histone macro-H2A.2 [K11251]
- 119039156: histone H2A-beta, sperm-like [K11251]
- 119039160: histone H2A type 1 [K11251]
- 119039161: histone H2A type 1 [K11251]
- 119039170: histone H2A type 1-H-like isoform X1 [K11251]
- 119042325: histone H2A [K11251]
- 119042840: histone H2A.J [K11251]
- 119044166: core histone macro-H2A.1 isoform X1 [K11251]
- 119045693: histone H2A type 3 [K11251]
- 119046594: histone H2A-like [K11251]
- 119050787: histone H2AX [K11251]
- 119051749: histone H2A.Z-like [K11251]
- 119052881: histone H2A.V [K11251]
- 119054095: histone H2A.Z [K11251]
- 119054892: histone H2A type 1 [K11251]
- 119054924: histone H2A type 1-like [K11251]
- 119054925: histone H2A type 1 [K11251]
- 119054926: histone H2A type 1 [K11251]
- 119054927: histone H2A type 1-like [K11251]
- 119054928: histone H2A type 1-like [K11251]
- 119054945: histone H2A-beta, sperm-like [K11251]
- 119054981: histone H2A type 1-like [K11251]
- 119055454: histone H2A type 2-A-like [K11251]
- 119055455: histone H2A type 2-A [K11251]
- 119055461: histone H2A-Bbd type 2/3-like [K11251]
- 119055462: histone H2A-Bbd type 2/3-like [K11251]
- 119055500: histone H2A-Bbd type 2/3-like [K11251]
- 119065754: histone H2A type 2-B [K11251]
- 119065765: histone H2A type 2-C [K11251]
- 128625966: histone H2A type 2-A [K11251]
- 119039162: histone H2B type 2-F-like [K11252]
- 119039163: histone H2B type 1-C/E/F/G/I [K11252]
- 119039164: histone H2B type 1-K-like [K11252]
- 119039166: histone H2B type 1-K-like [K11252]
- 119039171: histone H2B type 1-K-like [K11252]
- 119039172: histone H2B type 1-K-like [K11252]
- 119039267: histone H2B type 2-E1 [K11252]
- 119042323: histone H2B [K11252]
- 119054893: histone H2B type 1-C/E/F/G/I [K11252]
- 119054894: histone H2B type 1-C/E/F/G/I [K11252]
- 119054929: histone H2B type 1-C/E/F/G/I-like [K11252]
- 119054931: histone H2B type 1-K-like [K11252]
- 119054932: histone H2B type 1-C/E/F/G/I-like [K11252]
- 119054933: histone H2B type 1-C/E/F/G/I-like [K11252]
- 119054934: histone H2B type 1-C/E/F/G/I-like [K11252]
- 119054935: histone H2B type 1-M-like [K11252]
- 119054982: histone H2B type 1-A [K11252]
- 119054983: LOW QUALITY PROTEIN: histone H2B type 1-A [K11252]
- 119055456: putative histone H2B type 2-D [K11252]
- 119065728: histone H2B type 2-F [K11252]
- 119065747: histone H2B type 2-E [K11252]
- 119039157: histone H3.1-like [K11253]
- 119039158: histone H3.1 [K11253]
- 119039159: histone H3.1 [K11253]
- 119042326: histone H3 [K11253]
- 119042447: histone H3.3C-like [K11253]
- 119044451: histone H3.3A [K11253]
- 119045563: histone H3.3A-like [K11253]
- 119046593: histone H3 [K11253]
- 119054891: histone H3.1-like [K11253]
- 119054921: histone H3.1 [K11253]
- 119054922: histone H3.1 [K11253]
- 119054939: histone H3.X-like [K11253]
- 119054987: histone H3.1-like [K11253]
- 119058660: histone H3.3A [K11253]
- 119058836: histone H3.3A-like [K11253]
- 119065719: histone H3 [K11253]
- 119035243: uncharacterized protein LOC119035243 [K11254]
- 119039167: histone H4 [K11254]
- 119042324: histone H4 [K11254]
- 119054936: histone H4 [K11254]
- 119054937: histone H4 [K11254]
- 119054938: histone H4-like [K11254]
- 119054942: histone H4-like [K11254]
- 119065620: histone H4-like [K11254]
- 119065739: histone H4 [K11254]
- 128628188: histone H4 [K11254]

The pathway described above: Systemic lupus erythematosus - Artibeus jamaicensis (Jamaican fruit-eating bat)
KEGG pathway ajm05322
Class: Human Diseases > Immune disease
